Galactose metabolism in Yarrowia lipolytica CLIB122
Subsystem of iMK735 (YeastsModels), a genome-scale metabolic model of Yarrowia lipolytica CLIB122. It holds 13 reactions and 5 genes.

reaction | equation | compartment | EC | gene rule | PMID
alpha D glucoside glucohydrase | D Gal alpha 1 6D Glucose + H2O → D Galactose + D Glucose | cytosol | 3.2.1.20, 3.2.1.22 | - | -
Epimelibiose galactohydrolase | Epimelibiose + H2O ⇌ D Galactose + D Mannose | cytosol | 3.2.1.22 | - | -
1 alpha D Galactosyl myo inositol galactohydrolase | 1 alpha D Galactosyl myo inositol + H2O ⇌ D Galactose + myo | cytosol | 3.2.1.22 | - | -
galactokinase | ATP + D Galactose → ADP + alpha D Galactose 1 phosphate + H | cytosol | 2.7.1.6 | YALI0C13090g | -
galactose 1 phosphate uridylyltransferase | alpha D Galactose 1 phosphate + H + UTP → Diphosphate + UDPgalactose | cytosol | 2.7.7.10 | - | -
UDPglucose 4 epimerase | UDPglucose ⇌ UDPgalactose | cytosol | 5.1.3.2 | YALI0E26829g | -
UDPglucose hexose 1 phosphate uridylyltransferase | alpha D Galactose 1 phosphate + UDPglucose → D Glucose 1 phosphate + UDPgalactose | cytosol | 2.7.7.12 | YALI0F23947g | -
UTP glucose 1 phosphate uridylyltransferase | D Glucose 1 phosphate + H + UTP ⇌ Diphosphate + UDPglucose | cytosol | 2.7.7.9 | YALI0A02310g | -
Galactosylglycerol galactohydrolase | Galactosylglycerol + H2O ⇌ D Galactose + Glycerol | cytosol | 3.2.1.22 | - | -
Melibiitol galactohydrolase | H2O + melibiitol ⇌ D Galactose + D Sorbitol | cytosol | 3.2.1.22 | - | -
a galactosidase melibiose | H2O + Melibiose → D Galactose + D Glucose | cytosol | 3.2.1.22 | - | -
alpha glucosidase | H2O + Maltose → 2 D Glucose | cytosol | 3.2.1.20 | (YALI0C06798g) or (YALI0C06798g) | - Closed in the default model.
Raffinose galactohydrolase | H2O + Raffinose → D Galactose + Sucrose | cytosol | 3.2.1.22 | - | -